Glycolysis in Actinomadura mexicana

Class: Carbohydrate degradation. Proteins placed by automatic annotation (unreviewed entries).

Sub-pathway: D-glyceraldehyde 3-phosphate and glycerone phosphate from D-glucose
Step 2 of 4: glucose-6-phosphate isomerase (EC 5.3.1.9). Genes: pgi (SAMN06265355_11644, A0A239E0Y9)
  alpha-D-glucose 6-phosphate = beta-D-fructose 6-phosphate [RHEA:11816]
Step 3 of 4: diphosphate--fructose-6-phosphate 1-phosphotransferase (EC 2.7.1.90). Genes: pfp (SAMN06265355_105330, A0A238Y950)
  beta-D-fructose 6-phosphate + diphosphate = beta-D-fructose 1,6-bisphosphate + phosphate + H(+) [RHEA:13613]
Step 4 of 4: fructose-bisphosphate aldolase (EC 4.1.2.13). Genes: SAMN06265355_12340 (A0A239G6H0)
  beta-D-fructose 1,6-bisphosphate = D-glyceraldehyde 3-phosphate + dihydroxyacetone phosphate [RHEA:14729]

Sub-pathway: D-glyceraldehyde 3-phosphate from glycerone phosphate
Step 1 of 1: triose-phosphate isomerase (EC 5.3.1.1). Genes: tpiA (SAMN06265355_107395, A0A238ZPV1)
  D-glyceraldehyde 3-phosphate = dihydroxyacetone phosphate [RHEA:18585]

Sub-pathway: pyruvate from D-glyceraldehyde 3-phosphate
Step 2 of 5: phosphoglycerate kinase (EC 2.7.2.3). Genes: pgk (SAMN06265355_107396, A0A238ZPW2)
  (2R)-3-phosphoglycerate + ATP = (2R)-3-phospho-glyceroyl phosphate + ADP [RHEA:14801]
Step 3 of 5: phosphoglycerate mutase (2,3-diphosphoglycerate-dependent) (EC 5.4.2.11); phosphoglycerate mutase (2,3-diphosphoglycerate-independent) (EC 5.4.2.12). Genes: gpmA (SAMN06265355_10985, A0A239AMP3)
  (2R)-2-phosphoglycerate = (2R)-3-phosphoglycerate [RHEA:15901]
Step 4 of 5: phosphopyruvate hydratase (EC 4.2.1.11). Genes: eno (SAMN06265355_103311, A0A238WUG0)
  (2R)-2-phosphoglycerate = phosphoenolpyruvate + H2O [RHEA:10164]
Step 5 of 5: pyruvate kinase (EC 2.7.1.40). Genes: SAMN06265355_105115 (A0A238XYZ3)
  pyruvate + ATP = phosphoenolpyruvate + ADP + H(+) [RHEA:18157]
